Pyruvate metabolism - Methanobrevibacter millerae
KEGG pathway mmil00620
Organism: Methanobrevibacter millerae (Prokaryotes > Archaea > Methanobacteriota > Methanobrevibacter)
Projected from a reference pathway through KEGG orthologs, so not all of it need apply to this organism.
Class: Metabolism > Carbohydrate metabolism

## Reactions
- Pyruvate <=> Acetyl-CoA. 2 Reduced ferredoxin + Acetyl-CoA + CO2 + 2 H+ <=> 2 Oxidized ferredoxin + Pyruvate + CoA (R01196, EC 1.2.7.1, 1.2.7.11). Catalysed by pyruvate ferredoxin oxidoreductase alpha subunit: porA (sm9_0405); pyruvate ferredoxin oxidoreductase beta subunit: porB (sm9_0404); pyruvate ferredoxin oxidoreductase delta subunit: porD (sm9_0406); pyruvate ferredoxin oxidoreductase gamma subunit: porC (sm9_0407); 2-oxoglutarate/2-oxoacid ferredoxin oxidoreductase subunit alpha: korA (sm9_1877); 2-oxoglutarate/2-oxoacid ferredoxin oxidoreductase subunit beta: korB (sm9_1876).
- Enzyme N6-(dihydrolipoyl)lysine <=> Enzyme N6-(lipoyl)lysine. Enzyme N6-(dihydrolipoyl)lysine + NAD+ <=> Enzyme N6-(lipoyl)lysine + NADH + H+ (R07618, EC 1.8.1.4). Catalysed by dihydrolipoyl dehydrogenase: gor1 (sm9_0335).
- Oxaloacetate <=> (S)-Malate. (S)-Malate + NAD+ <=> Oxaloacetate + NADH + H+ (R00342, EC 1.1.1.37). Catalysed by malate dehydrogenase: mdh (sm9_1029).
- Pyruvate <=> Phosphoenolpyruvate. ATP + Pyruvate + H2O <=> AMP + Phosphoenolpyruvate + Orthophosphate (R00199, EC 2.7.9.2). Catalysed by pyruvate, water dikinase: ppsA (sm9_1949).
- Phosphoenolpyruvate => Pyruvate. ATP + Pyruvate <=> ADP + Phosphoenolpyruvate (R00200, EC 2.7.1.40). Catalysed by pyruvate kinase: pyk (sm9_1253).
- Acetate <=> Acetyl-CoA. ATP + Acetate + CoA <=> ADP + Acetyl-CoA + Orthophosphate (R00229, EC 6.2.1.13). Catalysed by acetate---CoA ligase (ADP-forming): acs (sm9_1596).
- Acetate <=> Acetyl adenylate. ATP + Acetate <=> Diphosphate + Acetyl adenylate (R00316, EC 6.2.1.1). Catalysed by acetyl-CoA synthetase: acsA (sm9_0695).
- Acetyl adenylate <=> Acetyl-CoA. Acetyl adenylate + CoA <=> AMP + Acetyl-CoA (R00236, EC 6.2.1.1). Catalysed by acetyl-CoA synthetase: acsA.
- Acetyl-CoA => Acetoacetyl-CoA. 2 Acetyl-CoA <=> CoA + Acetoacetyl-CoA (R00238, EC 2.3.1.9). Catalysed by acetyl-CoA C-acetyltransferase: sm9_1472.
- Acetyl-CoA => (R)-2-Hydroxybutane-1,2,4-tricarboxylate. Acetyl-CoA + H2O + 2-Oxoglutarate <=> (R)-2-Hydroxybutane-1,2,4-tricarboxylate + CoA (R00271, EC 2.3.3.14). Catalysed by methanogen homocitrate synthase: aksA (sm9_2160).
- Pyruvate => Oxaloacetate. ATP + Pyruvate + HCO3- <=> ADP + Orthophosphate + Oxaloacetate (R00344, EC 6.4.1.1). Catalysed by pyruvate carboxylase subunit A: pycA (sm9_1691); pyruvate carboxylase subunit B: pycB (sm9_1890).
- Acetyl-CoA => alpha-Isopropylmalate. alpha-Isopropylmalate + CoA <=> Acetyl-CoA + 3-Methyl-2-oxobutanoic acid + H2O (R01213, EC 2.3.3.13). Catalysed by 2-isopropylmalate synthase: leuA (sm9_0019).
- Phosphoenolpyruvate => Pyruvate. Nucleoside triphosphate + Pyruvate <=> NDP + Phosphoenolpyruvate (R02320, EC 2.7.1.40). Catalysed by pyruvate kinase: pyk.
- (S)-Malate <=> Fumarate. (S)-Malate <=> Fumarate + H2O (R01082, EC 4.2.1.2). Catalysed by fumarate hydratase subunit alpha: fumA2 (sm9_0565), fumA1 (sm9_0401); fumarate hydratase subunit beta: fumA4 (sm9_1879), fumA3 (sm9_1695).
- (R)-S-Lactoylglutathione => (R)-Lactate. (R)-S-Lactoylglutathione + H2O <=> Glutathione + (R)-Lactate (R01736, EC 3.1.2.6). Catalysed by hydroxyacylglutathione hydrolase: sm9_2112.
- (S)-Lactaldehyde => (S)-Lactate. (S)-Lactaldehyde + NAD+ + H2O <=> (S)-Lactate + NADH + H+ (R01446, EC 1.2.1.22). Catalysed by lactaldehyde dehydrogenase: cofA (sm9_0546).

## Compounds on the reference map, across all species
Pyruvate; Acetyl-CoA; Acetate; Oxaloacetate; Succinate; Formate; Thiamin diphosphate; Phosphoenolpyruvate; Malonyl-CoA; Acetaldehyde; Fumarate; (S)-Malate; (S)-Lactate; Acetyl phosphate; (R)-Lactate; Acetoacetyl-CoA; (S)-Lactaldehyde; Ethanol; Methylglyoxal; (R)-Lactaldehyde; (R)-2-Hydroxybutane-1,2,4-tricarboxylate; (R)-2-Ethylmalate; alpha-Isopropylmalate; Acetylenedicarboxylate; (R)-S-Lactoylglutathione; 2-Hydroxyethylenedicarboxylate; 2-(alpha-Hydroxyethyl)thiamine diphosphate; Acetyl adenylate; 2-Propylmalate; Enzyme N6-(lipoyl)lysine; Enzyme N6-(dihydrolipoyl)lysine; [Dihydrolipoyllysine-residue acetyltransferase] S-acetyldihydrolipoyllysine

## Modules complete in this genome
- Pyruvate oxidation, pyruvate => acetyl-CoA (M00307)

## Related pathways
- Glycolysis / Gluconeogenesis; Citrate cycle (TCA cycle); Fatty acid biosynthesis; Alanine, aspartate and glutamate metabolism; Glycine, serine and threonine metabolism; Valine, leucine and isoleucine biosynthesis; Lysine biosynthesis; Glyoxylate and dicarboxylate metabolism; Propanoate metabolism; Butanoate metabolism; Nicotinate and nicotinamide metabolism
